Butanoate metabolism - Reinekea forsetii
KEGG pathway rfo00650
Organism: Reinekea forsetii (Prokaryotes > Bacteria > other Gammaproteobacteria > Reinekea)
Projected from a reference pathway through KEGG orthologs, so not all of it need apply to this organism.
Class: Metabolism > Carbohydrate metabolism

Reactions
Acetyl-CoA <=> Acetoacetyl-CoA. 2 Acetyl-CoA <=> CoA + Acetoacetyl-CoA (R00238, EC 2.3.1.9). Catalysed by acetyl-CoA C-acetyltransferase: REIFOR_01502.
Acetoacetyl-CoA + Acetyl-CoA => (S)-3-Hydroxy-3-methylglutaryl-CoA. (S)-3-Hydroxy-3-methylglutaryl-CoA + CoA <=> Acetyl-CoA + H2O + Acetoacetyl-CoA (R01978, EC 2.3.3.10). Catalysed by hydroxymethylglutaryl-CoA synthase: REIFOR_01138.
Succinate semialdehyde => Succinate. Succinate semialdehyde + NAD+ + H2O <=> Succinate + NADH + H+ (R00713, EC 1.2.1.16). Catalysed by succinate-semialdehyde dehydrogenase / glutarate-semialdehyde dehydrogenase: REIFOR_00625, REIFOR_01882.
Succinate semialdehyde => Succinate. Succinate semialdehyde + NADP+ + H2O <=> Succinate + NADPH + H+ (R00714, EC 1.2.1.16, 1.2.1.79). Catalysed by succinate-semialdehyde dehydrogenase / glutarate-semialdehyde dehydrogenase: REIFOR_00625, REIFOR_01882.
Acetoacetate => Acetoacetyl-CoA. ATP + Acetoacetate + CoA <=> AMP + Diphosphate + Acetoacetyl-CoA (R01357, EC 6.2.1.16). Catalysed by acetoacetyl-CoA synthetase: REIFOR_03114.
Propan-2-ol <=> Acetone. Propan-2-ol + NAD+ <=> Acetone + NADH + H+ (R10703, EC 1.1.1.-). Catalysed by NAD+-dependent secondary alcohol dehydrogenase Adh1: REIFOR_02737.
Succinate <=> Fumarate. Quinone + Succinate <=> Hydroquinone + Fumarate (R02164, EC 1.3.5.1). Catalysed by succinate dehydrogenase flavoprotein subunit: REIFOR_01562; succinate dehydrogenase iron-sulfur subunit: REIFOR_01563; succinate dehydrogenase cytochrome b subunit: REIFOR_01560; succinate dehydrogenase membrane anchor subunit: REIFOR_01561.
(R)-Malate <=> Pyruvate. (R)-Malate + NAD+ <=> Pyruvate + CO2 + NADH + H+ (R00215, EC 1.1.1.83). Catalysed by tartrate dehydrogenase/decarboxylase / D-malate dehydrogenase: REIFOR_01311.
Pyruvate => Acetyl-CoA. Acetyl-CoA + Formate <=> CoA + Pyruvate (R00212, EC 2.3.1.54). Catalysed by formate C-acetyltransferase: REIFOR_00828.
Pyruvate => (S)-2-Acetolactate. (S)-2-Acetolactate + CO2 <=> 2 Pyruvate (R00226, EC 2.2.1.6). Catalysed by acetolactate synthase I/II/III large subunit: REIFOR_00429; acetolactate synthase I/III small subunit: REIFOR_00430.
(R)-Acetoin <=> (R,R)-Butane-2,3-diol. (R,R)-Butane-2,3-diol + NAD+ <=> (R)-Acetoin + NADH + H+ (R02946, EC 1.1.1.4). Catalysed by meso-butanediol dehydrogenase / (S,S)-butanediol dehydrogenase / diacetyl reductase: REIFOR_01888.
Diacetyl => (R)-Acetoin. (R)-Acetoin + NAD+ <=> Diacetyl + NADH + H+ (R02855, EC 1.1.1.303). Catalysed by meso-butanediol dehydrogenase / (S,S)-butanediol dehydrogenase / diacetyl reductase: REIFOR_01888.
Diacetyl => (S)-Acetoin. Diacetyl + NADH + H+ <=> (S)-Acetoin + NAD+ (R09078, EC 1.1.1.304). Catalysed by meso-butanediol dehydrogenase / (S,S)-butanediol dehydrogenase / diacetyl reductase: REIFOR_01888.
(S)-Acetoin <=> (S,S)-Butane-2,3-diol. (S,S)-Butane-2,3-diol + NAD+ <=> (S)-Acetoin + NADH + H+ (R03707, EC 1.1.1.76). Catalysed by meso-butanediol dehydrogenase / (S,S)-butanediol dehydrogenase / diacetyl reductase: REIFOR_01888.
Butanal => Butanoyl-CoA. Butanal + CoA + NAD+ <=> Butanoyl-CoA + NADH + H+ (R01172, EC 1.2.1.10). Catalysed by acetaldehyde dehydrogenase / alcohol dehydrogenase: REIFOR_03045.
Crotonoyl-CoA => Butanoyl-CoA. Butanoyl-CoA + NAD+ <=> Crotonoyl-CoA + NADH + H+ (R01171, EC 1.3.1.44). Catalysed by enoyl-[acyl-carrier protein] reductase / trans-2-enoyl-CoA reductase (NAD+): REIFOR_01581.
Crotonoyl-CoA <=> (S)-3-Hydroxybutanoyl-CoA. (S)-3-Hydroxybutanoyl-CoA <=> Crotonoyl-CoA + H2O (R03026, EC 4.2.1.17). Catalysed by 3-hydroxyacyl-CoA dehydrogenase / enoyl-CoA hydratase / 3-hydroxybutyryl-CoA epimerase / enoyl-CoA isomerase: REIFOR_01555.
(S)-3-Hydroxybutanoyl-CoA <=> Acetoacetyl-CoA. (S)-3-Hydroxybutanoyl-CoA + NAD+ <=> Acetoacetyl-CoA + NADH + H+ (R01975, EC 1.1.1.35). Catalysed by 3-hydroxyacyl-CoA dehydrogenase / enoyl-CoA hydratase / 3-hydroxybutyryl-CoA epimerase / enoyl-CoA isomerase: REIFOR_01555.
(S)-3-Hydroxybutanoyl-CoA <=> Acetoacetyl-CoA. (S)-3-Hydroxybutanoyl-CoA + NADP+ <=> Acetoacetyl-CoA + NADPH + H+ (R01976, EC 1.1.1.157). Catalysed by 3-hydroxybutyryl-CoA dehydrogenase: REIFOR_03105.
(S)-3-Hydroxybutanoyl-CoA <=> (R)-3-Hydroxybutanoyl-CoA (R03276, EC 5.1.2.3). Catalysed by 3-hydroxyacyl-CoA dehydrogenase / enoyl-CoA hydratase / 3-hydroxybutyryl-CoA epimerase / enoyl-CoA isomerase: REIFOR_01555.
Glutaconyl-1-CoA => Crotonoyl-CoA. Glutaconyl-1-CoA <=> Crotonoyl-CoA + CO2 (R03028, EC 1.3.8.6, 7.2.4.5). Catalysed by carboxybiotin decarboxylase: REIFOR_00982.
meso-2,3-Butanediol <=> (R)-Acetoin. meso-2,3-Butanediol + NAD+ <=> (R)-Acetoin + NADH + H+ (R10505, EC 1.1.1.-). Catalysed by meso-butanediol dehydrogenase / (S,S)-butanediol dehydrogenase / diacetyl reductase: REIFOR_01888.
